Subunit: RBX1
Organism: Homo sapiens

Predicted complexes listed under this subunit:
RBX1, FBXO4 [hu.MAP3]
RBX1, CUL1, FBXL15 [hu.MAP]
RBX1, GPS1, CUL4A, CUL4B, COPS6, DCAF11, DDB2, DDA1 [hu.MAP]
DCAF8L2, RBX1, CUL4A, CUL4B, BRWD3, CRBN, DDA1, DCAF16 [hu.MAP3]
RBX1, CUL4A, CUL4B, NEDD8, DDB1, COPS6, COPS5 [CFinder, Compleat]
VHL, RBX1, CUL2, ELOA, ELOB, REXO1, LRR1 [Compleat, NetworkBlast]
VHL, STAT5A, RBX1, C1QBP, CUL2, ELOB, LRR1 [Compleat, NetworkBlast]
VHL, RPL35, RBX1, CUL2, ELOB, LRR1, TXNDC17 [Compleat, NetworkBlast]
RBX1, SKP1, CUL1, ZNF460, PKN2, VIRMA, FBXO33 [Compleat, NetworkBlast]
DCAF8L2, RBX1, CUL4A, CUL4B, DDB1, BRWD3, CRBN, DDA1, DCAF16 [hu.MAP3]
UBXN7, VHL, RBX1, CUL2, ELOA, ELOB, LRR1, FEM1B [Compleat, NetworkBlast]
PRMT3, UBR5, VHL, RBX1, CUL2, ELOB, LRR1, FEM1B [Compleat, NetworkBlast]
PRMT3, UBXN7, UBR5, VHL, RBX1, CUL2, ELOB, LRR1 [Compleat, NetworkBlast]
UBXN7, VHL, RBX1, CUL2, ELOB, RNF139, LRR1, FEM1B [Compleat, NetworkBlast]
UBXN7, VHL, RBX1, CUL2, ELOB, LRR1, RAB40C, FEM1B [Compleat, NetworkBlast]
DCAF8L2, RBX1, CUL4A, CUL4B, DDB1, BRWD3, CRBN, DDA1, DTL, DCAF1 [hu.MAP3]
RBX1, CUL4A, CUL4B, DDB1, CAND1, DCAF11, DDA1, DTL [Compleat, NetworkBlast]
UBXN7, VHL, RBX1, CUL2, ELOB, LRR1, TXNDC17, FEM1B [Compleat, NetworkBlast]
ZPR1, HSPA8, RBX1, CUL4A, CUL4B, DDB1, CAND1, DCAF11 [Compleat, NetworkBlast]
DCAF8L2, RBX1, CUL4A, CUL4B, DDB1, DCAF6, BRWD3, CRBN, DDA1, DCAF16 [hu.MAP3]
CORO7, RBX1, SKP1, CUL1, CUL3, FBXO42, FBXO33, FBXL12 [Compleat, NetworkBlast]
RBX1, SKP1, CUL1, FBXO42, FBXO33, FBXL12, FBXO5, BTRC [Compleat, NetworkBlast]
RBX1, SKP1, CUL1, FBXO42, FBXO33, FBXO11, FBXL12, FBXO5 [Compleat, NetworkBlast]
ECHS1, RBX1, SKP1, CUL1, FBXO42, FBXO33, FBXO11, FBXL12 [Compleat, NetworkBlast]
RBX1, SKP1, CUL1, FBXO42, FBXO33, GCM1, FBXL12, FBXO5, BTRC [Compleat, NetworkBlast]
ETV6, RBX1, SKP1, TCOF1, CUL1, FBXO42, FBXO33, FBXL6, FBXL12 [Compleat, NetworkBlast]
CDKN1C, RBX1, SKP1, CUL1, CUL2, ZNF460, SGCB, FBXO42, FBXO33 [Compleat, NetworkBlast]
RBX1, SKP1, SKP2, CUL1, CUL4A, FBXO42, FBXO33, NCSTN, FBXL12 [Compleat, NetworkBlast]
RBX1, SKP1, CUL1, FBXO42, FBXO33, FBXO11, FBXL12, FBXO5, BTRC [Compleat, NetworkBlast]
UBXN7, VHL, RBX1, CUL2, CUL4A, CUL4B, ELOB, DDB1, CAND1, LRR1 [Compleat, NetworkBlast]
PPP2R1A, RBX1, SKP1, CUL1, PPP2R2D, CDCA4, FBXL12, FBXO5, BTRC [Compleat, NetworkBlast]
WDR5, RBX1, CUL4A, CUL4B, DDB1, CAND1, DCAF11, DDA1, WDR26, DTL [Compleat, NetworkBlast]
UBXN7, RBX1, CUL3, CUL4A, CUL4B, DDB1, CAND1, DCAF11, DDA1, DTL [Compleat, NetworkBlast]
COPS2, RBX1, GPS1, CUL1, CUL2, CUL3, COPS6, COPS4, COPS7B, COPS3 [Compleat, NetworkBlast]
HSPB1, RBX1, CUL4A, CUL4B, DDB1, DCAF12, CAND1, DCAF11, DDA1, DTL [Compleat, NetworkBlast]
PPP6C, AURKA, RBX1, SKP1, CUL1, FBXO42, FBXO33, FBXL12, FBXO5, BTRC [Compleat, NetworkBlast]
RBX1, SKP1, CUL1, FBXO42, FBXO33, GGNBP2, RPF1, FBXL12, FBXO5, BTRC [Compleat, NetworkBlast]
TP73, TP53, FBXO45, RBX1, SKP1, CUL1, FBXO42, FBXO33, FBXO11, FBXL12 [Compleat, NetworkBlast]
RBX1, SKP1, CUL1, FBXO42, FBXO33, MID1IP1, FBXL12, FBXO5, B9D1, BTRC [Compleat, NetworkBlast]
RBX1, SKP1, CUL1, FBXO42, FBXO33, USP47, FBXL12, FBXO5, BTRC, UBE2D4 [Compleat, NetworkBlast]
COPS2, RBX1, GPS1, CUL1, CUL2, CUL4B, DDB1, COPS6, COPS4, COPS7B, COPS3 [Compleat, NetworkBlast]
UBE2M, RBX1, NAE1, CUL1, CUL2, CUL3, NEDD8, UBA3, CUL5, UBE2F, DCUN1D1, RNF7 [Compleat, NetworkBlast]
SLC25A20, UBE2M, ARF6, RBX1, NAE1, CUL1, CUL2, NEDD8, UBA3, CUL5, DCUN1D1, RNF7 [Compleat, NetworkBlast]
UBE2M, RBX1, NAE1, CUL1, CUL2, NEDD8, UBA3, CUL5, DCUN1D1, ILKAP, RNF7, SH3GLB1 [Compleat, NetworkBlast]
DCAF8L1, DCAF8L2, RBX1, CUL4A, CUL4B, DDB1, DCAF6, DCAF8, BRWD3, WDTC1, TENT5A, CRBN, DDA1, DCAF16 [hu.MAP3]
DSP, UBE2M, ARF6, RBX1, NAE1, CUL1, CUL2, NEDD8, UBA3, CUL5, DCUN1D1, RNF7, SLC25A15 [Compleat, NetworkBlast]
UBXN7, UBE2M, RBX1, GPS1, CUL1, CUL2, CUL3, CUL4A, CUL4B, ELOC, NEDD8, COPS6, CUL5, DCUN1D1 [Compleat, NetworkBlast]
COPS2, RBX1, CUL1, CUL2, CUL3, CUL4A, CUL4B, DDB1, ZDHHC20, COPS6, CAND1, COPS4, COPS7B, COPS3 [Compleat, NetworkBlast]
UBXN7, UBE2M, RBX1, NAE1, CUL1, CUL2, CUL3, CUL4A, CUL4B, NEDD8, COPS6, UBA3, CUL5, DCUN1D1, RNF7 [Compleat, NetworkBlast]
UBXN7, UBE2M, COPS2, RBX1, GPS1, CUL1, CUL2, CUL3, CUL4A, CUL4B, NEDD8, COPS6, CUL5, DCUN1D1, RNF7 [Compleat, NetworkBlast]
UBXN7, UBE2M, RBX1, GPS1, CUL1, CUL2, CUL3, CUL4A, CUL4B, NEDD8, DDB1, COPS6, CUL5, DCUN1D1, BRWD1 [Compleat, NetworkBlast]
UBXN7, G6PD, UBE2M, RBX1, CUL1, CUL2, CUL3, CUL4A, CUL4B, ELOC, NEDD8, COPS6, CUL5, DCUN1D1, NCOA3 [Compleat, NetworkBlast]
UBXN7, UBE2M, COPS2, RBX1, GPS1, CUL1, CUL2, CUL3, CUL4A, ELOC, NEDD8, COPS6, CUL5, DCUN1D1, COPS4 [Compleat, NetworkBlast]
UBXN7, UBE2M, RBX1, CUL1, CUL2, CUL3, CUL4A, CUL4B, NEDD8, DDB1, COPS6, COPS5, CUL5, DCUN1D1, NMRK2 [Compleat, NetworkBlast]
UBE2M, COPS2, RBX1, GPS1, CUL1, CUL2, CUL3, CUL4A, CUL4B, NEDD8, COPS6, COPS5, CUL5, DCUN1D1, COPS4 [Compleat, NetworkBlast]
UBXN7, COPS2, RBX1, GPS1, CUL1, CUL2, CUL4A, CUL4B, NEDD8, DDB1, COPS6, POC1B, CUL5, DCUN1D1, COPS4 [Compleat, NetworkBlast]
UBXN7, PTGS2, UBE2M, RBX1, CUL1, CUL2, CUL3, CUL4A, CUL4B, NEDD8, COPS6, COPS5, CUL5, DCUN1D1, RNF7 [Compleat, NetworkBlast]
UBXN7, HSPA1B, UBE2M, RBX1, CUL1, CUL2, CUL3, CUL4A, CUL4B, NEDD8, COPS6, CUL5, DCUN1D1, WDR76, RNF7 [Compleat, NetworkBlast]
COPS2, RBX1, GPS1, CUL4A, CUL4B, COPS6, DCAF11, DCAF4, DDB2, APPBP2, COPS5, LRR1, COPS8, COPS4, COPS7B, COPS7A, FEM1B, COPS3 [hu.MAP2]
COPS2, RBX1, GPS1, CUL2, CUL3, CUL4A, CUL4B, COPS6, DCAF11, DCAF4, DDB2, APPBP2, COPS5, LRR1, COPS8, COPS4, DDA1, BTBD1, COPS7B, COPS7A, COPS3 [hu.MAP]
KLHL18, DCAF8L2, COPS2, RBX1, GPS1, ERCC8, CUL2, CUL3, CUL4A, CUL4B, NEDD8, DDB1, ANKRD39, DCAF6, BRWD3, KLHL24, COPS6, KCTD20, DCAF11, DCAF4, COPS9, DDB2, APPBP2, COPS5, FBXO17, FEM1C, LRR1, CRBN, COPS8, KLHDC3, BTBD10, COPS4, DDA1, BTBD2, BTBD1, COPS7B, DCAF16, DTL, KLHL42, KLHL13, COPS7A, FEM1B, COPS3, DCAF1 [hu.MAP3]
PXDNL, RHOBTB1, KLHL18, APBB3, CALCA, DCAF8L2, COPS2, RBX1, GPS1, ERCC8, CUL2, CUL3, CUL4A, CUL4B, LRRC14, NEDD8, DDB1, ANKRD39, DCAF6, BRWD3, KLHL24, COPS6, KCTD20, DCAF11, DCAF4, COPS9, DDB2, APPBP2, COPS5, FBXO17, FEM1C, LRR1, CRBN, COPS8, KLHDC3, BTBD10, COPS4, DDA1, BTBD2, RHOBTB2, BTBD1, COPS7B, DCAF16, DTL, KLHL42, KLHL13, COPS7A, FEM1B, COPS3 [hu.MAP3]
PXDNL, RHOBTB1, KLHL18, APBB3, CALCA, DCAF8L2, COPS2, RBX1, GPS1, ERCC8, CUL2, CUL3, CUL4A, CUL4B, LRRC14, NEDD8, DDB1, ANKRD39, DCAF6, BRWD3, KLHL24, COPS6, KCTD20, DCAF11, DCAF4, COPS9, DDB2, APPBP2, COPS5, FBXO17, FEM1C, LRR1, CRBN, COPS8, KLHDC3, BTBD10, COPS4, DDA1, BTBD2, RHOBTB2, BTBD1, COPS7B, DCAF16, DTL, KLHL42, KLHL13, COPS7A, FEM1B, COPS3 [hu.MAP3]